Pathway: GABAergic synapse - Alexandromys fortis (reed vole)
KEGG pathway mfot04727
Organism: Alexandromys fortis (reed vole) (Eukaryotes > Animals > Mammals > Rodents)
Genes are placed on KEGG's reference pathway by orthology. The organism may not use every step.
Class: Organismal Systems > Nervous system

Gamma aminobutyric acid (GABA) is the most abundant inhibitory neurotransmitter in the mammalian central nervous system (CNS). When released in the synaptic cleft, GABA binds to three major classes of receptors: GABAA, GABAB, and GABAC receptors. GABAA and GABAC receptors are ionotropic and mediate fast GABA responses by triggering chloride channel openings, while GABAB receptors are metabotropic and mediate slower GABA responses by activating G-proteins and influencing second messenger systems. GABAA receptors, the major sites for fast inhibitory neurotransmission in the CNS, are regulated by phosphorylation mechanisms, affecting both their functional properties and their cell surface mobility and trafficking. GABA release by the presynaptic terminal is negatively regulated by GABAB autoreceptors, and is cleared from the extracellular space by GABA transporters (GATs) located either on the presynaptic terminal or neighboring glial cells.

Interactions and regulation (reference wiring, genes placed by orthology)
- Key: -> activation, -| inhibition, => induced expression, =| repressed expression, --- binding, -+- dissociation, ..> indirect effect, -/- lost interaction, ... state change.
- Trak2 --- Gabra4 group (Gabra4, Gabra2, Gabra6, Gabra1, Gabra5, Gabra3, Gabrb1, Gabrb2, Gabrb3, Gabre, Gabrg2, Gabrg1, Gabrg3, Gabrp, Gabrq)
- Gabra4 group --- Plcl1
- Gabra4 group --- Hap1
- Gabarapl1 group (Gabarapl1, Gabarap, Gabarapl2, 126502223 [GABARAP], 126509523 [GABARAP], 126489728 [GABARAP]) --- Gabra4 group
- Gabra4 group --- Nsf
- 4-Aminobutanoate -> Gabbr1/Gabbr2; Gabra4 group; Gabrr3/Gabrr2/126503663 [GABRR]
- Gabbr1/Gabbr2 -> Gnai2 group (Gnai2, Gnai1, Gnai3, Gnao1, Gnb1, Gnb2, Gnb3, Gnb4, Gnb5, Gng2, Gng3, Gng4, Gng5, Gng7, Gng8, Gng10, Gng11, Gng12, Gng13, Gngt1, Gngt2, 126512093 [GNAI], 126507651 [GNG2], 126515642 [GNG2], 126505515 [GNG5], 126499229 [GNG5], 126487356 [GNG5], 126489684 [GNG5], 126489890 [GNG5])
- Gnai2 group -| Adcy1 group (Adcy1, Adcy2, Adcy3, Adcy4, Adcy5, Adcy6, Adcy7, Adcy8, Adcy9); Cacna1a/Cacna1b
- Adcy1 group -> 3',5'-Cyclic AMP
- 3',5'-Cyclic AMP -> Prkacb/Prkaca/126512697 [PKA]
- Gabra4 group --- Gphn
- Gnai2 group -> Kcnj6
- Gnai2 group -| Cacna1a group (Cacna1a, Cacna1b, Cacna1c, Cacna1d, Cacna1f, Cacna1s)

Genes
- Slc38a1 (126494061): sodium-coupled neutral amino acid transporter 1 [K14990]
- Slc38a2 (126492649): sodium-coupled neutral amino acid transporter 2 isoform X1 [K14207]
- Gls (126511874): glutaminase kidney isoform, mitochondrial isoform X1 [K01425; EC 3.5.1.2]
- Gls2 (126492025): glutaminase liver isoform, mitochondrial isoform X1 [K01425; EC 3.5.1.2]
- Gad2 (126507900): glutamate decarboxylase 2 [K01580; EC 4.1.1.15]
- Gad1 (126488377): glutamate decarboxylase 1 isoform X1 [K01580; EC 4.1.1.15]
- Slc32a1 (126506812): vesicular inhibitory amino acid transporter [K15015]
- Abat (126498063): 4-aminobutyrate aminotransferase, mitochondrial [K13524; EC 2.6.1.19, 2.6.1.22]
- Gabra4 (126506188): gamma-aminobutyric acid receptor subunit alpha-4 isoform X1 [K05175]
- Gabra2 (126506191): gamma-aminobutyric acid receptor subunit alpha-2 isoform X1 [K05175]
- Gabra6 (126499427): gamma-aminobutyric acid receptor subunit alpha-6 isoform X1 [K05175]
- Gabra1 (126499500): gamma-aminobutyric acid receptor subunit alpha-1 [K05175]
- Gabra5 (126500434): gamma-aminobutyric acid receptor subunit alpha-5 [K05175]
- Gabra3 (126489409): gamma-aminobutyric acid receptor subunit alpha-3 [K05175]
- Gabrb1 (126506190): gamma-aminobutyric acid receptor subunit beta-1 isoform X1 [K05181]
- Gabrb2 (126499432): gamma-aminobutyric acid receptor subunit beta-2 isoform X1 [K05181]
- Gabrb3 (126500425): gamma-aminobutyric acid receptor subunit beta-3 [K05181]
- Gabrg2 (126499501): gamma-aminobutyric acid receptor subunit gamma-2 isoform X1 [K05186]
- Gabrg1 (126506438): gamma-aminobutyric acid receptor subunit gamma-1 [K05186]
- Gabrg3 (126500543): gamma-aminobutyric acid receptor subunit gamma-3 [K05186]
- Gabre (126489410): gamma-aminobutyric acid receptor subunit epsilon [K05185]
- Gabrq (126489390): gamma-aminobutyric acid receptor subunit theta isoform X1 [K05192]
- Gabrp (126499519): gamma-aminobutyric acid receptor subunit pi isoform X1 [K05189]
- Prkacb (126512376): cAMP-dependent protein kinase catalytic subunit beta isoform X1 [K04345; EC 2.7.11.11]
- 126512697: cAMP-dependent protein kinase catalytic subunit alpha-like [K04345; EC 2.7.11.11]
- Prkaca (126487741): cAMP-dependent protein kinase catalytic subunit alpha [K04345; EC 2.7.11.11]
- Src (126507045): proto-oncogene tyrosine-protein kinase Src [K05704; EC 2.7.10.2]
- Prkca (126514970): protein kinase C alpha type [K02677; EC 2.7.11.13]
- Prkcb (126502354): protein kinase C beta type isoform X1 [K19662; EC 2.7.11.13]
- Prkcg (126493096): protein kinase C gamma type [K19663; EC 2.7.11.13]
- Hap1 (126510351): huntingtin-associated protein 1 isoform X1 [K04647]
- Gabarapl1 (126493241): gamma-aminobutyric acid receptor-associated protein-like 1 isoform X1 [K08341]
- Gabarap (126513891): gamma-aminobutyric acid receptor-associated protein [K08341]
- 126502223: gamma-aminobutyric acid receptor-associated protein [K08341]
- Gabarapl2 (126502556): gamma-aminobutyric acid receptor-associated protein-like 2 [K08341]
- 126509523: gamma-aminobutyric acid receptor-associated protein-like 2 [K08341]
- 126489728: gamma-aminobutyric acid receptor-associated protein-like 2 [K08341]
- Nsf (126487544): vesicle-fusing ATPase isoform X1 [K06027; EC 3.6.4.6]
- Trak2 (126511773): LOW QUALITY PROTEIN: trafficking kinesin-binding protein 2 [K15374]
- Plcl1 (126511815): inactive phospholipase C-like protein 1 [K15375]
- Gphn (126511449): gephyrin [K15376; EC 2.10.1.1, 2.7.7.75]
- Slc12a5 (126506957): solute carrier family 12 member 5 [K23967]
- Gabrr3 (126505766): gamma-aminobutyric acid receptor subunit rho-3 [K05190]
- Gabrr2 (126503655): gamma-aminobutyric acid receptor subunit rho-2 [K05190]
- 126503663: gamma-aminobutyric acid receptor subunit rho-1 [K05190]
- Cacna1a (126487773): voltage-dependent calcium channel P/Q type alpha-1A [K04344]
- Cacna1b (126500249): voltage-dependent calcium channel N type alpha-1B [K04849]
- Cacna1c (126505446): voltage-dependent calcium channel L type alpha-1C [K04850]
- Cacna1d (126511130): voltage-dependent calcium channel L type alpha-1D [K04851]
- Cacna1f (126512843): voltage-dependent calcium channel L type alpha-1F [K04853]
- Cacna1s (126505025): voltage-dependent calcium channel L type alpha-1S [K04857]
- Gabbr1 (126494271): gamma-aminobutyric acid type B receptor subunit 1 [K04615]
- Gabbr2 (126509791): gamma-aminobutyric acid type B receptor subunit 2 [K04615]
- 126512093: guanine nucleotide-binding protein G(i) subunit alpha [K04630]
- Gnai2 (126499907): guanine nucleotide-binding protein G(i) subunit alpha [K04630]
- Gnai1 (126500134): guanine nucleotide-binding protein G(i) subunit alpha [K04630]
- Gnai3 (126487932): guanine nucleotide-binding protein G(i) subunit alpha [K04630]
- Gnao1 (126502958): guanine nucleotide-binding protein G(o) subunit alpha isoform X1 [K04534]
- Gnb1 (126493216): guanine nucleotide-binding protein G(I)/G(S)/G(T) subunit beta-1 [K04536]
- Gnb2 (126493984): guanine nucleotide-binding protein G(I)/G(S)/G(T) subunit beta-2 [K04537]
- Gnb3 (126514867): guanine nucleotide-binding protein G(I)/G(S)/G(T) subunit beta-3 [K07825]
- Gnb4 (126499250): guanine nucleotide-binding protein subunit beta-4 [K04538]
- Gnb5 (126491703): guanine nucleotide-binding protein subunit beta-5 [K04539]
- 126507651: guanine nucleotide-binding protein G(I)/G(S)/G(O) subunit gamma-2 [K07826]
- 126515642: guanine nucleotide-binding protein G(I)/G(S)/G(O) subunit gamma-2 [K07826]
- Gng2 (126491401): guanine nucleotide-binding protein G(I)/G(S)/G(O) subunit gamma-2 [K07826]
- Gng3 (126498502): guanine nucleotide-binding protein G(I)/G(S)/G(O) subunit gamma-3 [K04540]
- Gng4 (126501666): guanine nucleotide-binding protein G(I)/G(S)/G(O) subunit gamma-4 [K04541]
- 126505515: guanine nucleotide-binding protein G(I)/G(S)/G(O) subunit gamma-5 [K04542]
- 126499229: guanine nucleotide-binding protein G(I)/G(S)/G(O) subunit gamma-5 [K04542]
- Gng5 (126512384): guanine nucleotide-binding protein G(I)/G(S)/G(O) subunit gamma-5 [K04542]
- 126487356: guanine nucleotide-binding protein G(I)/G(S)/G(O) subunit gamma-5 [K04542]
- 126489684: guanine nucleotide-binding protein G(I)/G(S)/G(O) subunit gamma-5 [K04542]
- 126489890: guanine nucleotide-binding protein G(I)/G(S)/G(O) subunit gamma-5 [K04542]
- Gng7 (126489349): guanine nucleotide-binding protein G(I)/G(S)/G(O) subunit gamma-7 [K04543]
- Gng8 (126494797): guanine nucleotide-binding protein G(I)/G(S)/G(O) subunit gamma-8 [K04544]
- Gng10 (126515228): guanine nucleotide-binding protein G(I)/G(S)/G(O) subunit gamma-10 [K04545]
- Gng11 (126493569): guanine nucleotide-binding protein G(I)/G(S)/G(O) subunit gamma-11 [K04546]
- Gng12 (126493349): guanine nucleotide-binding protein G(I)/G(S)/G(O) subunit gamma-12 [K04347]
- Gng13 (126512992): guanine nucleotide-binding protein G(I)/G(S)/G(O) subunit gamma-13 [K04547]
- Gngt1 (126493570): guanine nucleotide-binding protein G(T) subunit gamma-T1 [K04548]
- Gngt2 (126510518): guanine nucleotide-binding protein G(I)/G(S)/G(O) subunit gamma-T2 [K04549]
- Adcy1 (126500995): adenylate cyclase type 1 [K08041; EC 4.6.1.1]
- Adcy2 (126503179): adenylate cyclase type 2 [K08042; EC 4.6.1.1]
- Adcy3 (126490736): adenylate cyclase type 3 isoform X1 [K08043; EC 4.6.1.1]
- Adcy4 (126490851): adenylate cyclase type 4 isoform X1 [K08044; EC 4.6.1.1]
- Adcy5 (126512151): adenylate cyclase type 5 [K08045; EC 4.6.1.1]
- Adcy6 (126493775): adenylate cyclase type 6 [K08046; EC 4.6.1.1]
- Adcy7 (126487138): adenylate cyclase type 7 isoform X1 [K08047; EC 4.6.1.1]
- Adcy8 (126503596): adenylate cyclase type 8 [K08048; EC 4.6.1.1]
- Adcy9 (126492532): adenylate cyclase type 9 isoform X1 [K08049; EC 4.6.1.1]
- Kcnj6 (126513590): G protein-activated inward rectifier potassium channel 2 [K05000]
- Slc6a1 (126505556): sodium- and chloride-dependent GABA transporter 1 [K05034]
- Slc6a13 (126514818): sodium- and chloride-dependent GABA transporter 2 [K05046]
- Slc6a11 (126505504): sodium- and chloride-dependent GABA transporter 3 [K05044]
- Slc6a12 (126514816): sodium- and chloride-dependent betaine transporter isoform X1 [K05045]
- 126493277: LOW QUALITY PROTEIN: glutamine synthetase-like [K01915; EC 6.3.1.2]
- Glul (126497367): glutamine synthetase [K01915; EC 6.3.1.2]
- Slc38a3 (126499885): sodium-coupled neutral amino acid transporter 3 [K13576]
- Slc38a5 (126512879): sodium-coupled neutral amino acid transporter 5 isoform X1 [K14992]

Compounds on the reference map, across all species
L-Glutamate; 2-Oxoglutarate; Succinate; L-Glutamine; Calcium cation; Potassium cation; 4-Aminobutanoate; 3',5'-Cyclic AMP; Cl-

Related pathways
- Citrate cycle (TCA cycle); Alanine, aspartate and glutamate metabolism; Endocytosis; Synaptic vesicle cycle
